A KEGG organism pathway
Organism: Lysobacter firmicutimachus (Prokaryotes > Bacteria > other Gammaproteobacteria > Lysobacter)
Projected from a reference pathway through KEGG orthologs, so not all of it need apply to this organism.
Only part of this genome's gene assignments is listed here.

Reactions:
- 4-Methyl-2-oxopentanoate + Thiamin diphosphate => 3-Methyl-1-hydroxybutyl-ThPP. 4-Methyl-2-oxopentanoate + Thiamin diphosphate <=> 3-Methyl-1-hydroxybutyl-ThPP + CO2 (R07601, EC 1.2.4.4). Catalysed by 2-oxoisovalerate dehydrogenase E1 component subunit alpha: pdhA (ABU614_10940).
- 3-Methyl-1-hydroxybutyl-ThPP + Enzyme N6-(lipoyl)lysine <=> [Dihydrolipoyllysine-residue (2-methylpropanoyl)transferase] S-(3-methylbutanoyl)dihydrolipoyllysine + Thiamin diphosphate (R07602, EC 1.2.4.4). Catalysed by 2-oxoisovalerate dehydrogenase E1 component subunit alpha: pdhA.
- Enzyme N6-(dihydrolipoyl)lysine => Enzyme N6-(lipoyl)lysine. Enzyme N6-(dihydrolipoyl)lysine + NAD+ <=> Enzyme N6-(lipoyl)lysine + NADH + H+ (R07618, EC 1.8.1.4). Catalysed by dihydrolipoyl dehydrogenase: lpdA (ABU614_03140), lpdA (ABU614_18630).
- 3-Methyl-2-oxobutanoic acid + Thiamin diphosphate => 2-Methyl-1-hydroxypropyl-ThPP. 3-Methyl-2-oxobutanoic acid + Thiamin diphosphate <=> 2-Methyl-1-hydroxypropyl-ThPP + CO2 (R07599, EC 1.2.4.4). Catalysed by 2-oxoisovalerate dehydrogenase E1 component subunit alpha: pdhA.
- 2-Methyl-1-hydroxypropyl-ThPP + Enzyme N6-(lipoyl)lysine <=> [Dihydrolipoyllysine-residue (2-methylpropanoyl)transferase] S-(2-methylpropanoyl)dihydrolipoyllysine + Thiamin diphosphate (R07600, EC 1.2.4.4). Catalysed by 2-oxoisovalerate dehydrogenase E1 component subunit alpha: pdhA.
- (S)-3-Methyl-2-oxopentanoic acid + Thiamin diphosphate => 2-Methyl-1-hydroxybutyl-ThPP. (S)-3-Methyl-2-oxopentanoic acid + Thiamin diphosphate <=> 2-Methyl-1-hydroxybutyl-ThPP + CO2 (R07603, EC 1.2.4.4). Catalysed by 2-oxoisovalerate dehydrogenase E1 component subunit alpha: pdhA.
- Enzyme N6-(lipoyl)lysine + 2-Methyl-1-hydroxybutyl-ThPP => [Dihydrolipoyllysine-residue (2-methylpropanoyl)transferase] S-(2-methylbutanoyl)dihydrolipoyllysine + Thiamin diphosphate. 2-Methyl-1-hydroxybutyl-ThPP + Enzyme N6-(lipoyl)lysine <=> [Dihydrolipoyllysine-residue (2-methylpropanoyl)transferase] S-(2-methylbutanoyl)dihydrolipoyllysine + Thiamin diphosphate (R07604, EC 1.2.4.4). Catalysed by 2-oxoisovalerate dehydrogenase E1 component subunit alpha: pdhA.

Name of this pathway: Valine, leucine and isoleucine degradation - Lysobacter firmicutimachus
KEGG pathway lfh00280
Class: Metabolism > Amino acid metabolism

Modules complete in this genome:
- Leucine degradation, leucine => acetoacetate + acetyl-CoA (M00036)
